Thiamine biosynthesis in Acidianus hospitalis W1

Genome GCF_000213215.1 (Crenarchaeota); 6 of 11 orthologous groups present.

- ThiC, 4-amino-2-methyl-5-hydroxymethylpyrimidine (HMP) synthase ThiC (COG0422; EC 4.1.99.17): AHOS_RS06225 (WP_013776007.1, 442 aa)
- ThiD, Hydroxymethylpyrimidine/phosphomethylpyrimidine kinase (COG0351; EC 2.7.1.49;EC 2.7.4.7): AHOS_RS05430 (WP_013775853.1, 395 aa), AHOS_RS11310 (WP_013776974.1, 447 aa)
- ThiS, Sulfur carrier protein ThiS (COG2104): AHOS_RS11725 (WP_013777054.1, 68 aa)
- ThiI, Adenylyl- and sulfurtransferase ThiI (COG0301; EC 2.8.1.4): AHOS_RS00405 (WP_013774891.1, 467 aa)
- ThiL, Thiamine monophosphate kinase (COG0611; EC 2.7.4.16): AHOS_RS03905 (WP_013775564.1, 314 aa)
- ThiR, Thiamin biosynthesis enzyme, contains thiamin monophosphate synthase domain (COG1992): AHOS_RS00215 (WP_013774854.1, 181 aa), AHOS_RS04985 (WP_013775765.1, 304 aa), AHOS_RS11310 (WP_013776974.1, 447 aa)
Not found in this genome: ThiE (COG0352), ThiG (COG2022), ThiH (COG1060), ThiM (COG2145), ThiN (COG1564)
